# Cysteine and methionine metabolism - Streptomyces solicathayae
KEGG pathway ssli00270
Organism: Streptomyces solicathayae (Prokaryotes > Bacteria > Actinomycetota > Streptomyces)
The steps and any description are KEGG's general ones. This genome's genes are matched to them by orthology.
Only part of this genome's gene assignments is listed here.
Class: Metabolism > Amino acid metabolism

Cysteine and methionine are sulfur-containing amino acids. Cysteine is synthesized from serine through different pathways in different organism groups. In bacteria and plants, cysteine is converted from serine (via acetylserine) by transfer of hydrogen sulfide. In animals, methionine-derived homocysteine is used as sulfur source and its condensation product with serine (cystathionine) is converted to cysteine. Cysteine is metabolized to pyruvate in multiple routes. Methionine is an essential amino acid, which animals cannot synthesize. In bacteria and plants, methionine is synthesized from aspartate. S-Adenosylmethionine (SAM), synthesized from methionine and ATP, is a methyl group donor in many important transfer reactions including DNA methylation for regulation of gene expression. SAM may also be used to regenerate methionine in the methionine salvage pathway.

Methionine degradation (module M00035, partly present)
(1) L-Methionine => S-Adenosyl-L-methionine. Orthophosphate + Diphosphate + S-Adenosyl-L-methionine <=> ATP + L-Methionine + H2O (R00177, EC 2.5.1.6). Catalysed by S-adenosylmethionine synthetase: metK (R2D22_30770).
(2) S-Adenosyl-L-methionine => S-Adenosyl-L-homocysteine. Reaction R04858.
(3) S-Adenosyl-L-homocysteine => L-Homocysteine. S-Adenosyl-L-homocysteine + H2O <=> Adenosine + L-Homocysteine (R00192, EC 3.13.2.1). Catalysed by adenosylhomocysteinase: ahcY (R2D22_22725).
(4) L-Serine + L-Homocysteine => L-Cystathionine. Reaction R01290.

Further reactions
  O-Succinyl-L-homoserine => L-Cystathionine. O-Succinyl-L-homoserine + L-Cysteine <=> L-Cystathionine + Succinate (R03260, EC 2.5.1.48). Catalysed by cystathionine gamma-synthase: R2D22_13850.
  L-Homoserine => O-Phospho-L-homoserine. ATP + L-Homoserine <=> ADP + O-Phospho-L-homoserine (R01771, EC 2.7.1.39). Catalysed by homoserine kinase: thrB (R2D22_11925).
  L-Homocysteine => L-Methionine. 5-Methyltetrahydrofolate + L-Homocysteine <=> Tetrahydrofolate + L-Methionine (R00946, EC 2.1.1.13). Catalysed by 5-methyltetrahydrofolate--homocysteine methyltransferase: metH (R2D22_29820).
  L-Cystathionine <=> L-Cysteine. L-Cystathionine + H2O <=> L-Cysteine + Ammonia + 2-Oxobutanoate (R01001, EC 4.4.1.1). Catalysed by cystathionine gamma-lyase: R2D22_18595.
  L-Homocysteine => L-Methionine. S-Methyl-L-methionine + L-Homocysteine <=> 2 L-Methionine (R11063, EC 2.1.1.10). Catalysed by homocysteine S-methyltransferase: mmuM (R2D22_09090).
  O-Acetyl-L-homoserine => L-Homocysteine. O-Acetyl-L-homoserine + Thiosulfate + Thioredoxin + H+ <=> L-Homocysteine + Sulfite + Thioredoxin disulfide + Acetate (R02026). Catalysed by cystathionine gamma-synthase: R2D22_13850.
  O-Acetyl-L-homoserine => L-Cystathionine. O-Acetyl-L-homoserine + L-Cysteine <=> L-Cystathionine + Acetate (R03217, EC 2.5.1.48). Catalysed by cystathionine gamma-synthase: R2D22_13850.
  O-Succinyl-L-homoserine => 2-Oxobutanoate. O-Succinyl-L-homoserine + H2O <=> 2-Oxobutanoate + Succinate + Ammonia (R00999, EC 2.5.1.48). Catalysed by cystathionine gamma-synthase: R2D22_13850.
  (S)-2-Aminobutanoate => gamma-L-Glutamyl-L-2-aminobutyrate. ATP + L-Glutamate + (S)-2-Aminobutanoate <=> ADP + Orthophosphate + gamma-L-Glutamyl-L-2-aminobutyrate (R10993, EC 6.3.2.2). Catalysed by glutamate---cysteine ligase: egtA (R2D22_04590).
  O-Succinyl-L-homoserine => L-Homocysteine. O-Succinyl-L-homoserine + Hydrogen sulfide <=> L-Homocysteine + Succinate (R01288, EC 2.5.1.48). Catalysed by cystathionine gamma-synthase: R2D22_13850.
  L-Cysteine <=> Pyruvate. L-Cysteine + H2O <=> Hydrogen sulfide + Pyruvate + Ammonia (R00782, EC 4.4.1.1). Catalysed by cystathionine gamma-lyase: R2D22_18595.
  3-Sulfino-L-alanine => 3-Sulfinylpyruvate. 3-Sulfino-L-alanine + 2-Oxoglutarate <=> 3-Sulfinylpyruvate + L-Glutamate (R02619, EC 2.6.1.1). Catalysed by aspartate aminotransferase: R2D22_15350.
  L-Cysteine <=> Mercaptopyruvate. L-Cysteine + 2-Oxoglutarate <=> Mercaptopyruvate + Glutamate (R00896, EC 2.6.1.1). Catalysed by aspartate aminotransferase: R2D22_15350.
  L-Cysteate <=> 3-Sulfopyruvate. L-Cysteate + 2-Oxoglutarate <=> 3-Sulfopyruvate + L-Glutamate (R02433, EC 2.6.1.1). Catalysed by aspartate aminotransferase: R2D22_15350.
  L-Cystine => Thiocysteine. L-Cystine + H2O <=> Pyruvate + Ammonia + Thiocysteine (R02408, EC 4.4.1.1). Catalysed by cystathionine gamma-lyase: R2D22_18595.
  O-Phospho-L-serine <=> 3-Phosphonooxypyruvate. O-Phospho-L-serine + 2-Oxoglutarate <=> 3-Phosphonooxypyruvate + L-Glutamate (R04173, EC 2.6.1.52). Catalysed by phosphoserine aminotransferase: serC (R2D22_20865).
  3-Phosphonooxypyruvate <=> 3-Phospho-D-glycerate. 3-Phospho-D-glycerate + NAD+ <=> 3-Phosphonooxypyruvate + NADH + H+ (R01513, EC 1.1.1.95). Catalysed by D-3-phosphoglycerate dehydrogenase / 2-oxoglutarate reductase: serA (R2D22_11130).
